Organism: Mus musculus (translated from human by orthology)

Regulation collected from pathway and interaction resources:
- Atm (Serine-protein kinase ATM) acts on [this gene product] [SPIKE; PMID 17525332]
- Ar (Androgen receptor) regulates transcription of [this gene product] [HTRIdb; PMID 20610535]
- Foxp3 (Forkhead box protein P3) regulates transcription of [this gene product] [HTRIdb; PMID 20554955]
- Binding partners, no direction known: Sumo1 [HINT, HuRI, IntAct; PMID 16524884, 35044719, 25416956, 32296183]; Ube2i [HPRD, SPIKE; PMID 16189514, 16713569]

Target: Ark2n
Identifier: Q0VAW6